Clusters of the STRING functional association network
Organism: Xenopus tropicalis

Mixed, incl. Serpentine type 7TM GPCR chemoreceptor Srw, and Leukocyte chemotaxis involved in inflammatory response: gpr132, FFAR2, GPR142, adprm-2, gpr119
Mixed, incl. Paired box protein 7 , and Fructose-1,6-bisphosphatase: pax3, gprc5cl1, GPRC6A, cptp, LOC100490372
Mixed, incl. Regulation of excitatory synapse assembly, and Acyltransferase C-terminus: gpr176, VSTM5, GPR75, asb3, ankrd55, F6QTQ9_XENTR, lratd1
Mixed, incl. Melatonin receptor activity, and Tryptophan metabolism: LOC100498119, inmt, nnmt, TRIM71, hmcn1, dlg2, sox1, ankk1, LOC100496627, MGC107884, crtac1, tiparp, ENSXETP00000011482, vepp1, cep95, wdhd1-2, AANAT, foxj2, ENSXETP00000027334, ppme1, LOC100486065, asmt, lmnb3-2, hmcn2, LOC100494827, gpr6, slc35a3.1, FBRSL1, mtnr1c, jcad, LOC100488444, MACC1, clvs1, TENM1, ENSXETP00000051254, ENSXETP00000051259
Mixed, incl. Melatonin receptor activity, and Melatonin metabolic process: LOC100498119, inmt, nnmt, TRIM71, hmcn1, dlg2, MGC107884, ENSXETP00000011482, wdhd1-2, AANAT, foxj2, ppme1, LOC100486065, asmt, lmnb3-2, gpr6, slc35a3.1, FBRSL1, mtnr1c, jcad, LOC100488444, MACC1, clvs1, TENM1, ENSXETP00000051254, ENSXETP00000051259
Mixed, incl. NF-kappa-B-activating protein, and Sde2, N-terminal ubiquitin domain: fam32a, sde2, nkap, CACTIN, prkrip1
Mixed, incl. Melatonin receptor activity, and G2F domain: LOC100498119, TRIM71, hmcn1, dlg2, ENSXETP00000011482, wdhd1-2, foxj2, ppme1, LOC100486065, lmnb3-2, gpr6, slc35a3.1, FBRSL1, mtnr1c, jcad, LOC100488444, MACC1, clvs1, TENM1
Melatonin receptor activity, and ZU5 domain: ENSXETP00000011482, wdhd1-2, LOC100486065, gpr6, mtnr1c, LOC100488444, MACC1
Mixed, incl. Autism susceptibility gene 2 protein, and Polyubiquitination (PEST) N-terminal domain of MAGUK: dlg2, foxj2, ppme1, FBRSL1, jcad, TENM1
Melatonin metabolic process, and Methylation: inmt, nnmt, MGC107884, AANAT, asmt
Mixed, incl. Calcium-binding EGF domain, and Cell death in response to hydrogen peroxide: sox1, ankk1, crtac1, vepp1, ENSXETP00000027334, hmcn2
Mixed, incl. Chromophore, and Nutrient reservoir activity: LOC100486588, srek1ip1-2, LOC779553, LOC100145274, HDX, ENSXETP00000007099, LOC100493841, LOC100497020, LOC100489056, ENSXETP00000009558, gpr180, opn1sw, mkx-2, klf2, velo1, opn5.2, fbxl7, tldc2, LOC100124934, LOC100494953, LOC101732543, LOC779528, LOC100485054, crybb2, vtga2, LOC100495470, tmtops.2, RHBDF1, ENSXETP00000032000, LOC100216128-2, or51e1, ENSXETP00000032493, emp1, cyb5r3-2, zpr1, FOXQ1, LOC100488030, LRRC24, LOC100493382, fsip1, dzip1l, tmtops-2, LOC100485989, MGC147314, CCR8, samd7, dazap2, drd1c, CACNA2D3, tmtops, LOC100497987
Mixed, incl. Chromophore, and Nutrient reservoir activity: LOC100145274, ENSXETP00000007099, LOC100493841, LOC100497020, LOC100489056, ENSXETP00000009558, opn1sw, mkx-2, klf2, opn5.2, fbxl7, tldc2, LOC100124934, LOC100494953, LOC101732543, LOC779528, LOC100485054, crybb2, vtga2, LOC100495470, tmtops.2, RHBDF1, ENSXETP00000032000, LOC100216128-2, or51e1, ENSXETP00000032493, emp1, cyb5r3-2, zpr1, FOXQ1, LOC100488030, LRRC24, LOC100493382, tmtops-2, LOC100485989, MGC147314, CCR8, samd7, drd1c, CACNA2D3, tmtops, LOC100497987
Mixed, incl. Chromophore, and Nutrient reservoir activity: LOC100145274, ENSXETP00000007099, LOC100493841, LOC100497020, LOC100489056, ENSXETP00000009558, opn1sw, klf2, opn5.2, fbxl7, LOC100124934, LOC100494953, LOC101732543, LOC779528, LOC100485054, crybb2, vtga2, LOC100495470, tmtops.2, RHBDF1, cyb5r3-2, LOC100488030, LOC100493382, tmtops-2, LOC100485989, MGC147314, CCR8, samd7, CACNA2D3
Mixed, incl. Nutrient reservoir activity, and Chromophore: LOC100145274, LOC100493841, LOC100497020, LOC100489056, ENSXETP00000009558, klf2, LOC100124934, LOC100494953, LOC101732543, LOC779528, LOC100485054, vtga2, LOC100495470, RHBDF1, cyb5r3-2, LOC100488030, LOC100493382
Mixed, incl. Nutrient reservoir activity, and Chromophore: LOC100493841, LOC100497020, LOC100489056, ENSXETP00000009558, LOC100124934, LOC100494953, LOC779528, LOC100485054, vtga2, cyb5r3-2, LOC100488030, LOC100493382
Mixed, incl. Nutrient reservoir activity, and Chromophore: LOC100489056, LOC100124934, LOC100494953, LOC100485054, cyb5r3-2, LOC100488030, LOC100493382
Mixed, incl. Karyogamy, and Regulation of postsynaptic density organization: ppil2, RBM48, SCNM1, prcc, cript, armc7
Mixed, incl. Chromophore, and Peropsin: opn1sw, opn5.2, fbxl7, crybb2, tmtops.2, tmtops-2, LOC100485989, MGC147314, CCR8, samd7, CACNA2D3
Mixed, incl. Retinal protein, and Leucine-rich repeat - CC (cysteine-containing) subfamily: opn1sw, fbxl7, crybb2, LOC100485989, CCR8, samd7
Mixed, incl. Detection of UV, and UDP-glucuronosyl/UDP-glucosyltransferase: opn5.2, tmtops.2, tmtops-2, MGC147314, CACNA2D3
Mixed, incl. Regulation of peptidyl-cysteine S-nitrosylation, and Domain in TBC and LysM domain containing proteins: tldc2, LOC100216128-2, emp1, FOXQ1, LRRC24
Mixed, incl. CRAL/TRIO, N-terminal domain, and P granule: LOC100486588, srek1ip1-2, LOC779553, velo1, dazap2
Mixed, incl. Calcium channel activity, and Histone methyltransferase activity (H3-K9 specific): stim1, trpc2, LOC101731659, zbtb41-2, SCRT1, LOC101731113, DAB2IP, stoml3, mcoln3, LOC101734792, ttll11, TRPC1, grwd1-2, c8b-2, vn2r1p, sh2b3, pkd1, ORAI1, LOC100491113, lipt2, TRPC5, ENSXETP00000022169, mcoln1, trim3, gtf2e2-2, trpc4, prrg4, trpv4l.4, trpv4l.2, ANKRD49, mcoln2, cat2, ENSXETP00000032157, LOC101730384, otop1-2, TRPC3, ENSXETP00000034344, pkd1l2, F13B, pkd2, F7BXZ0_XENTR, ca8, foxb1, LOC100494793, itpr1, fkbpl, c4a, egfl8, PKD2L1, SETBP1, foxb1-2, MAP7, trpm8b, trpm8, fsd1, trpa1, orai1
Calcium channel activity, and PLC-beta C terminal: stim1, trpc2, LOC101731659, mcoln3, LOC101734792, TRPC1, grwd1-2, c8b-2, vn2r1p, pkd1, ORAI1, LOC100491113, lipt2, TRPC5, ENSXETP00000022169, mcoln1, trpv4l.4, trpv4l.2, mcoln2, cat2, ENSXETP00000032157, LOC101730384, otop1-2, TRPC3, ENSXETP00000034344, pkd1l2, pkd2, ca8, foxb1, itpr1, PKD2L1, foxb1-2, MAP7, trpm8b, trpm8, fsd1, trpa1, orai1
Store-operated calcium channel activity, and Ligand-gated calcium channel activity: stim1, trpc2, LOC101731659, mcoln3, LOC101734792, TRPC1, grwd1-2, c8b-2, vn2r1p, pkd1, ORAI1, TRPC5, ENSXETP00000022169, mcoln1, mcoln2, cat2, ENSXETP00000032157, LOC101730384, TRPC3, ENSXETP00000034344, pkd1l2, pkd2, PKD2L1, trpm8b, trpm8, trpa1, orai1
Ligand-gated calcium channel activity, and REJ domain: mcoln3, LOC101734792, TRPC1, grwd1-2, c8b-2, pkd1, TRPC5, ENSXETP00000022169, mcoln1, mcoln2, cat2, ENSXETP00000032157, ENSXETP00000034344, pkd1l2, pkd2, PKD2L1, trpm8b, trpm8, trpa1
Mixed, incl. REJ domain, and Response to water: TRPC1, grwd1-2, c8b-2, pkd1, TRPC5, ENSXETP00000022169, cat2, ENSXETP00000032157, ENSXETP00000034344, pkd1l2, pkd2, PKD2L1
Mixed, incl. REJ domain, and ADP-D-ribose binding: grwd1-2, c8b-2, ENSXETP00000022169, ENSXETP00000032157, pkd1l2, PKD2L1
TRP channels, and Temperature-gated ion channel activity: mcoln3, mcoln1, trpm8b, trpm8, trpa1
Store-operated calcium entry: stim1, LOC101731659, ORAI1, LOC101730384, orai1
Mixed, incl. Diet induced thermogenesis, and MAP7 (E-MAP-115) family: trpv4l.4, trpv4l.2, otop1-2, foxb1, foxb1-2, MAP7, fsd1
Mostly uncharacterized, incl. Histone methyltransferase activity (H3-K9 specific), and Phenylalanine zipper: zbtb41-2, SCRT1, LOC101731113, DAB2IP, stoml3, ttll11, sh2b3, trim3, gtf2e2-2, trpc4, prrg4, ANKRD49, F13B, F7BXZ0_XENTR, LOC100494793, fkbpl, c4a, egfl8, SETBP1
Mostly uncharacterized, incl. Band-7 stomatin-like, and Tetratricopeptide repeat: zbtb41-2, DAB2IP, stoml3, ttll11, trim3, trpc4, ANKRD49, F13B, LOC100494793, fkbpl, c4a, egfl8
Mixed, incl. Band-7 stomatin-like, and Zinc finger, GATA-type: DAB2IP, stoml3, ttll11, trim3, trpc4, egfl8
Mixed, incl. Phenylalanine zipper, and Histone H3-K36 dimethylation: LOC101731113, sh2b3, gtf2e2-2, F7BXZ0_XENTR, SETBP1
Mostly uncharacterized, incl. Aminergic neurotransmitter loading into synaptic vesicle, and G protein-coupled GABA receptor activity: gabbr2, CDH7, LOC100496053, ERAP1, gpr156, sgca-2, itk, ENSXETP00000009100, elfn2, lgals2, slc7a9, trpm3, tbc1d9b, RGS6, hormad1-2, cabp4, LOC100487393, gprc5b, elfn1, lrit3, GPR18, hmgb1, minar1, sh3bp5l, PPIC, GPR158, gpr179, TRPM1
Mixed, incl. Tetramerisation domain of TRPM, and TOPRIM domain: CDH7, sgca-2, ENSXETP00000009100, elfn2, slc7a9, trpm3, tbc1d9b, cabp4, elfn1, lrit3, minar1, PPIC, gpr179, TRPM1
Mixed, incl. KH domain-containing BBP-like, and Photoreceptor cell morphogenesis: cabp4, elfn1, lrit3, gpr179, TRPM1
Mixed, incl. TOPRIM domain, and L-cystine transport: sgca-2, ENSXETP00000009100, slc7a9, trpm3, tbc1d9b
